Coenzyme metabolism > tetrahydrofolate metabolism > tetrahydrofolate (THF) interconversions > bifunctional 5,10-methylene-THF dehydrogenase and 5,10-methenyl-THF cyclohydrolase
Manihot esculenta, MapMan bin assignment (MapMan store resource 540)

Identifier: 7.5.7.2
Parent bin: Coenzyme metabolism > tetrahydrofolate metabolism > tetrahydrofolate (THF) interconversions

Genes assigned to this bin (4):
- LOC110612422 (bifunctional protein FolD 2)
- LOC110612936 (bifunctional protein FolD 4, chloroplastic)
- LOC110622922 (bifunctional protein FolD 1, mitochondrial)
- manes.05g064400
